beta-Lactam resistance - Thermotoga maritima MSB8
KEGG pathway tmw01501
Organism: Thermotoga maritima MSB8 (Prokaryotes > Bacteria > Thermotogota > Thermotoga)
Projected from a reference pathway through KEGG orthologs, so not all of it need apply to this organism.
Class: Human Diseases > Drug resistance: antimicrobial

Interactions and regulation (reference wiring, genes placed by orthology):
- beta-Lactam antibiotics inhibits THMA_0908 [mrcA], THMA_0606 [mrdA] and THMA_0892 [ftsI].
- beta-Lactam antibiotics indirectly activates THMA_1788 [oppA] group (THMA_1788 [oppA], THMA_1789 [oppB], THMA_1790 [oppC], THMA_1791 [oppD], THMA_1792 [oppF]).
- THMA_1788 [oppA] group indirectly activates THMA_0828 [nagZ].

Genes:
- THMA_0828: hydrolase [K01207; EC 3.2.1.52]
- THMA_1788: peptide ABC transporter substrate-binding protein [K15580]
- THMA_1789: peptide ABC transporter permease [K15581]
- THMA_1790: peptide ABC transporter permease [K15582]
- THMA_1791: peptide ABC transporter ATP-binding protein [K15583]
- THMA_1792: peptide ABC transporter ATP-binding protein [K10823]
- THMA_0908: penicillin-binding protein [K05366; EC 2.4.99.28, 3.4.16.4]
- THMA_0606: penicillin-binding protein [K05515; EC 3.4.16.4]
- THMA_0892: penicillin-binding protein [K03587; EC 3.4.16.4]
